MapMan bin: RNA processing > RNA quality control Exon Junction complex (EJC)
Species: Arabidopsis thaliana
Database: MapMan bin assignment (Mercator4 X4, Ensembl Plants 39)
Identifier: 16.3
Parent bin: RNA processing
Child terms with annotated genes: RNA processing > RNA quality control Exon Junction complex (EJC) > core components (3); RNA processing > RNA quality control Exon Junction complex (EJC) > peripheral components (6)

RNA processing > RNA quality control Exon Junction complex (EJC) > core components (3):
AT1G15280, AT1G80000, Y14

RNA processing > RNA quality control Exon Junction complex (EJC) > peripheral components (6):
AT1G15200, UPF3, AT4G39680, SR45, AT2G29210, PYM
